Pathway: Sulfur metabolism - Alcaligenes aquatilis
KEGG pathway aaqu00920
Organism: Alcaligenes aquatilis (Prokaryotes > Bacteria > Betaproteobacteria > Alcaligenes)
Projected from a reference pathway through KEGG orthologs, so not all of it need apply to this organism.
Only part of this genome's gene assignments is listed here.
Class: Metabolism > Energy metabolism

Sulfur is an essential element for life and the metabolism of organic sulfur compounds plays an important role in the global sulfur cycle. Sulfur occurs in various oxidation states ranging from +6 in sulfate to -2 in sulfide (H2S). Sulfate reduction can occur in both an energy consuming assimilatory pathway and an energy producing dissimilatory pathway. The assimilatory pathway, which is found in a wide range of organisms, produces reduced sulfur compounds for the biosynthesis of S-containing amino acids and does not lead to direct excretion of sulfide. In the dissimilatory pathway, which is restricted to obligatory anaerobic bacterial and archaeal lineages, sulfate (or sulfur) is the terminal electron acceptor of the respiratory chain producing large quantities of inorganic sulfide. Both pathways start from the activation of sulfate by reaction with ATP to form adenylyl sulfate (APS). In the assimilatory pathway APS is converted to 3'-phosphoadenylyl sulfate (PAPS) and then reduced to sulfite, and sulfite is further reduced to sulfide by the assimilatory sulfite reductase. In the dissimilatory pathway APS is directly reduced to sulfite, and sulfite is further reduced to sulfide by the dissimilatory sulfite reductase. The capacity for oxidation of sulfur is quite widespread among bacteria and archaea, comprising phototrophs and chemolithoautotrophs. The SOX (sulfur-oxidation) system is a well-known sulfur oxidation pathway and is found in both photosynthetic and non-photosynthetic sulfur-oxidizing bacteria. Green sulfur bacteria and purple sulfur bacteria carry out anoxygenic photosynthesis with reduced sulfur compounds such as sulfide and elemental sulfur, as well as thiosulfate (in some species with the SOX system), as the electron donor for photoautotrophic growth. In some chemolithoautotrophic sulfur oxidizers (such as Thiobacillus denitrificans), it has been suggested that dissimilatory sulfur reduction enzymes operate in the reverse direction, forming a sulfur oxidation pathway from sulfite to APS and then to sulfate.

Assimilatory sulfate reduction, sulfate => H2S (module M00176, partly present):
1. Sulfate <=> Adenylyl sulfate. ATP + Sulfate <=> Diphosphate + Adenylyl sulfate (R00529, EC 2.7.7.4). Catalysed by sulfate adenylyltransferase subunit 1: D3M96_15680; sulfate adenylyltransferase subunit 2: cysD (D3M96_15675); sulfate adenylyltransferase: D3M96_13015.
2. Adenylyl sulfate => 3'-Phosphoadenylyl sulfate. Reaction R00509.
3. 3'-Phosphoadenylyl sulfate => Sulfite. Thioredoxin + 3'-Phosphoadenylyl sulfate <=> Thioredoxin disulfide + Sulfite + Adenosine 3',5'-bisphosphate (R02021, EC 1.8.4.8). Catalysed by phosphoadenosine phosphosulfate reductase: D3M96_15670.
4. Sulfite <=> Hydrogen sulfide. Hydrogen sulfide + 3 NADP+ + 3 H2O <=> Sulfite + 3 NADPH + 3 H+ (R00858, EC 1.8.1.2). Catalysed by sulfite reductase (NADPH) flavoprotein alpha-component: D3M96_04980, D3M96_19435; sulfite reductase (NADPH) hemoprotein beta-component: cysI (D3M96_19440).

Dimethylsulfoniopropionate (DMSP) degradation, demethylation pathway, DMSP => methanethiol (module M00990, partly present):
1. S,S-Dimethyl-beta-propiothetin => 3-(Methylthio)propanoate. Reaction R10333.
2. 3-(Methylthio)propanoate => 3-(Methylthio)propanoyl-CoA. ATP + 3-(Methylthio)propanoate + CoA <=> AMP + Diphosphate + 3-(Methylthio)propanoyl-CoA (R10820, EC 6.2.1.44). Catalysed by 3-(methylthio)propionyl---CoA ligase: D3M96_11550, D3M96_11860, D3M96_16280.
3. 3-(Methylthio)propanoyl-CoA => 3-(Methylthio)acryloyl-CoA. 3-(Methylthio)propanoyl-CoA + Acceptor <=> 3-(Methylthio)acryloyl-CoA + Reduced acceptor (R11130, EC 1.3.99.41). Catalysed by 3-(methylsulfanyl)propanoyl-CoA dehydrogenase: D3M96_12755.
4. 3-(Methylthio)acryloyl-CoA => Methanethiol + Acetaldehyde. 3-(Methylthio)acryloyl-CoA + 2 H2O <=> Acetaldehyde + Methanethiol + CoA + CO2 (R10936, EC 4.2.1.155). Catalysed by (methylthio)acryloyl-CoA hydratase: D3M96_11865.

Further reactions:
L-Serine => O-Acetyl-L-serine. L-Serine + Acetyl-CoA <=> O-Acetyl-L-serine + CoA (R00586, EC 2.3.1.30). Catalysed by serine O-acetyltransferase: D3M96_13680.
Thiosulfate => Tetrathionate. 2 Thiosulfate + 2 Ferricytochrome c <=> Tetrathionate + 2 Ferrocytochrome c (R00029, EC 1.8.2.2). Catalysed by thiosulfate dehydrogenase: D3M96_08120.
Thiosulfate => Sulfate. Thiosulfate + 5 H2O + 8 Ferricytochrome c <=> 2 Sulfate + 8 Ferrocytochrome c + 10 H+ (R10151). Catalysed by sulfur-oxidizing protein SoxZ: soxZ (D3M96_08075).
Hydrogen sulfide => Sulfur. Hydrogen sulfide + 2 Ferricytochrome c <=> Sulfur + 2 Ferrocytochrome c + 2 H+ (R09499, EC 1.8.2.3). Catalysed by sulfide dehydrogenase [flavocytochrome c] flavoprotein chain: D3M96_08065; cytochrome subunit of sulfide dehydrogenase: D3M96_08070.
Sulfate <=> Adenylyl sulfate. ADP + Sulfate <=> Orthophosphate + Adenylyl sulfate (R00530, EC 2.7.7.5). Catalysed by sulfate adenylyltransferase (ADP) / ATP adenylyltransferase: D3M96_01730.
Sulfite => Sulfate. Sulfite + Oxygen + H2O <=> Sulfate + Hydrogen peroxide (R00533, EC 1.8.3.1). Catalysed by sulfite oxidase: D3M96_08810.
Hydrogen sulfide => Polysulfide. n Hydrogen sulfide + n Quinone <=> Polysulfide + n Hydroquinone (R10152, EC 1.8.5.4). Catalysed by sulfide:quinone oxidoreductase: D3M96_06670.
Thiosulfate => Sulfite. Thiosulfate + Cyanide ion <=> Sulfite + Thiocyanate (R01931, EC 2.8.1.1). Catalysed by thiosulfate/3-mercaptopyruvate sulfurtransferase: D3M96_06720, D3M96_15430.
Tetrathionate => Thiosulfate. Tetrathionate + 2 e- <=> 2 Thiosulfate (R10150). Catalysed by tetrathionate reductase subunit A: ttrA (D3M96_10420).
L-Homoserine => O-Succinyl-L-homoserine. Succinyl-CoA + L-Homoserine <=> CoA + O-Succinyl-L-homoserine (R01777, EC 2.3.1.46). Catalysed by homoserine O-acetyltransferase/O-succinyltransferase: D3M96_01690.

Other genes on the map:
cysA (D3M96_11990): sulfate ABC transporter ATP-binding protein [K02045; EC 7.3.2.3]
cysT (D3M96_12000): sulfate ABC transporter permease subunit CysT [K02046]
cysT (D3M96_18495): sulfate ABC transporter permease subunit CysT [K02046]
cysW (D3M96_11995): sulfate ABC transporter permease subunit CysW [K02047]
cysW (D3M96_18490): sulfate ABC transporter permease subunit CysW [K02047]
D3M96_18500: sulfate ABC transporter substrate-binding protein [K02048]
D3M96_05155: ABC transporter substrate-binding protein [K15553]
D3M96_17680: ABC transporter substrate-binding protein [K15553]
D3M96_05165: ABC transporter permease [K15554]
D3M96_17675: ABC transporter permease [K15554]
D3M96_05160: ABC transporter ATP-binding protein [K15555; EC 7.6.2.14]
D3M96_17670: ABC transporter ATP-binding protein [K15555; EC 7.6.2.14]
D3M96_12005: sulfate ABC transporter substrate-binding protein [K23163]

Modules complete in this genome:
Sulfide oxidation, sulfide => sulfur (M00985)
